Organism: Sequoiadendron giganteum
Source: MapMan bin assignment (PLAZA 5.0)

Genes assigned to this bin (2):
- SEGI_18633
- SEGI_39621

MapMan bin: Secondary metabolism > phenolics > p-coumaroyl-CoA biosynthesis > phenylalanine ammonia lyase activity > substrate adaptor of regulatory SCF ubiquitin ligase (SAGL1)
Identifier: 9.2.1.1.3
Parent bin: Secondary metabolism > phenolics > p-coumaroyl-CoA biosynthesis > phenylalanine ammonia lyase activity
